One subsystem of EMBL GEMs Streptomyces caatingaensis CMAA 1322, a genome-scale metabolic model of Streptomyces caatingaensis CMAA 1322: 6 reactions and 11 genes.
The model file names no subsystems; reactions are grouped by the subsystem or pathway that their identifiers have in BiGG, VMH, KEGG or MetaCyc, so a group may be only a fragment of its pathway.

- Menaquinone 8 [cytosol] + Succinate [cytosol] + 2 H+ [periplasm] => Fumarate [cytosol] + 2 H+ [cytosol] + Menaquinol 8 [cytosol]. Fumarate reductase / succinate dehydrogenase (irreversible) (periplasmic, membrane potential dissipating), encoded by WP_049719408.1 and WP_049719409.1 and WP_049719410.1.
- Flavin adenine dinucleotide oxidized + Glycerol 3-phosphate => Dihydroxyacetone phosphate + Flavin adenine dinucleotide reduced in the cytosol. Glycerol-3-phosphate dehydrogenase (FAD) (EC 1.1.99.5), encoded by WP_049718246.1.
- H+ + Nicotinamide adenine dinucleotide phosphate - reduced + Succinic semialdehyde <=> Gamma-hydroxybutyrate + Nicotinamide adenine dinucleotide phosphate in the cytosol. Gamma-hydroxybutyrate dehydrogenase (NADPH) (EC 1.1.1.-, 1.1.1.), encoded by WP_049718475.1.
- Butanoyl-CoA <=> Isobutyryl-CoA in the cytosol. Isobutyryl-CoA mutase (EC 5.4.99.13), encoded by WP_049716575.1 and WP_078871249.1.
- Myo-Inositol + Nicotinamide adenine dinucleotide => H+ + Nicotinamide adenine dinucleotide - reduced + 2-Inosose in the cytosol. Inositol 2-dehydrogenase (EC 1.1.1.18), encoded by WP_049714769.1 or WP_049717879.1 or WP_049717881.1.
- ATP + Phosphate + Pyruvate => AMP + H+ + Phosphoenolpyruvate + Diphosphate in the cytosol. Pyruvate,phosphate dikinase. (EC 2.7.9.1), encoded by WP_049715745.1.

Subsystem: Central Metabolism